A KEGG organism pathway
Organism: Mariniplasma anaerobium (Prokaryotes > Bacteria > Mycoplasmatota > Mariniplasma)
Derived from the reference map by orthology, which does not show that the pathway is active here.

Reactions
- Ammonia => L-Glutamine. ATP + L-Glutamate + Ammonia <=> ADP + Orthophosphate + L-Glutamine (R00253, EC 6.3.1.2). Catalysed by glutamine synthetase: glnA (MPAN_009690), MPAN_015260.
- L-Glutamine => Carbamoyl phosphate. 2 ATP + L-Glutamine + HCO3- + H2O <=> 2 ADP + Orthophosphate + L-Glutamate + Carbamoyl phosphate (R00575, EC 6.3.5.5). Catalysed by carbamoyl-phosphate synthase large subunit: MPAN_009970.
- Carbamoyl phosphate => L-Citrulline. Carbamoyl phosphate + L-Ornithine <=> Orthophosphate + L-Citrulline (R01398, EC 2.1.3.3). Catalysed by ornithine carbamoyltransferase: arcB (MPAN_008640), MPAN_016160.
- L-Glutamate <=> Ammonia. L-Glutamate + NAD+ + H2O <=> 2-Oxoglutarate + Ammonia + NADH + H+ (R00243, EC 1.4.1.2). Catalysed by glutamate dehydrogenase: MPAN_007840.
- Ammonia <=> Carbamoyl phosphate. ATP + Ammonia + HCO3- <=> ADP + Carbamoyl phosphate + H2O (R00150, EC 2.7.2.2). Catalysed by carbamate kinase: MPAN_015300.
- L-Arginine <=> L-Citrulline. L-Arginine + H2O <=> L-Citrulline + Ammonia (R00552, EC 3.5.3.6). Catalysed by arginine deiminase: arcA (MPAN_013730).
- L-Glutamine => Ammonia. L-Glutamine + H2O <=> L-Glutamate + Ammonia (R00256, EC 6.3.5.5). Catalysed by carbamoyl-phosphate synthase large subunit: MPAN_009970.

Compounds on the reference map, across all species
CO2; Ammonia; L-Glutamate; 2-Oxoglutarate; L-Aspartate; L-Arginine; L-Glutamine; L-Ornithine; Urea; Fumarate; Carbamoyl phosphate; HCO3-; L-Citrulline; N-Acetylornithine; N-Acetyl-L-glutamate; Urea-1-carboxylate; N-Acetyl-L-glutamate 5-semialdehyde; N-(L-Arginino)succinate; N-Acetyl-L-glutamate 5-phosphate; N-Acetyl-L-citrulline; LysW-L-glutamate; LysW-L-glutamyl 5-phosphate; LysW-L-glutamate 5-semialdehyde; LysW-L-ornithine

The pathway described above: Arginine biosynthesis - Mariniplasma anaerobium
KEGG pathway manr00220
Class: Metabolism > Amino acid metabolism

Related pathways
- Citrate cycle (TCA cycle); Pyrimidine metabolism; Alanine, aspartate and glutamate metabolism; Arginine and proline metabolism; D-Amino acid metabolism; Nitrogen metabolism
